Pathway: Isoflavonoid biosynthesis - Prunus dulcis (almond)
KEGG pathway pdul00943
Organism: Prunus dulcis (almond) (Eukaryotes > Plants > Eudicots > Rose family)
Derived from the reference map by orthology, which does not show that the pathway is active here.
Only part of this genome's gene assignments is listed here.
Class: Metabolism > Biosynthesis of other secondary metabolites

[Reactions]
Formononetin => 2'-Hydroxyformononetin. Formononetin + [Reduced NADPH---hemoprotein reductase] + Oxygen <=> 2'-Hydroxyformononetin + [Oxidized NADPH---hemoprotein reductase] + H2O (R06560, EC 1.14.14.89, 1.14.14.90). Catalysed by isoflavone/4'-methoxyisoflavone 2'-hydroxylase: 117629602, 117631034, 117631339, 117631373, 117632678.
Daidzein => 2'-Hydroxydaidzein. Daidzein + [Reduced NADPH---hemoprotein reductase] + Oxygen <=> 2'-Hydroxydaidzein + [Oxidized NADPH---hemoprotein reductase] + H2O (R06606, EC 1.14.14.90). Catalysed by isoflavone/4'-methoxyisoflavone 2'-hydroxylase: 117629602, 117631034, 117631339, 117631373, 117632678.
Pseudobaptigenin => 2',7-Dihydroxy-4',5'-methylenedioxyisoflavone. Pseudobaptigenin + [Reduced NADPH---hemoprotein reductase] + Oxygen <=> 2',7-Dihydroxy-4',5'-methylenedioxyisoflavone + [Oxidized NADPH---hemoprotein reductase] + H2O (R07746, EC 1.14.14.90). Catalysed by isoflavone/4'-methoxyisoflavone 2'-hydroxylase: 117629602, 117631034, 117631339, 117631373, 117632678.
Biochanin A => 2'-Hydroxybiochanin A. Biochanin A + [Reduced NADPH---hemoprotein reductase] + Oxygen <=> 2'-Hydroxybiochanin A + [Oxidized NADPH---hemoprotein reductase] + H2O (R06561, EC 1.14.14.90). Catalysed by isoflavone/4'-methoxyisoflavone 2'-hydroxylase: 117629602, 117631034, 117631339, 117631373, 117632678.
Genistein => 2'-Hydroxygenistein. Genistein + [Reduced NADPH---hemoprotein reductase] + Oxygen <=> 2'-Hydroxygenistein + [Oxidized NADPH---hemoprotein reductase] + H2O (R06607, EC 1.14.14.90). Catalysed by isoflavone/4'-methoxyisoflavone 2'-hydroxylase: 117629602, 117631034, 117631339, 117631373, 117632678.
